Pathway: Citrate cycle (TCA cycle) - Microcystis protocystis
KEGG pathway mprc00020
Organism: Microcystis protocystis (Prokaryotes > Bacteria > Cyanobacteriota > Microcystis)
Genes are placed on KEGG's reference pathway by orthology. The organism may not use every step.
Only part of this genome's gene assignments is listed here.
Class: Metabolism > Carbohydrate metabolism

The citrate cycle (TCA cycle, Krebs cycle) is an important aerobic pathway for the final steps of the oxidation of carbohydrates and fatty acids. The cycle starts with acetyl-CoA, the activated form of acetate, derived from glycolysis and pyruvate oxidation for carbohydrates and from beta oxidation of fatty acids. The two-carbon acetyl group in acetyl-CoA is transferred to the four-carbon compound of oxaloacetate to form the six-carbon compound of citrate. In a series of reactions two carbons in citrate are oxidized to CO2 and the reaction pathway supplies NADH for use in the oxidative phosphorylation and other metabolic processes. The pathway also supplies important precursor metabolites including 2-oxoglutarate. At the end of the cycle the remaining four-carbon part is transformed back to oxaloacetate. According to the genome sequence data, many organisms seem to lack genes for the full cycle, but contain genes for specific segments.

Citrate cycle, first carbon oxidation, oxaloacetate => 2-oxoglutarate (module M00010, complete in this genome):
Step 1: Oxaloacetate + Acetyl-CoA <=> Citrate. Reaction R00351.
Step 2: Citrate <=> Isocitrate. Citrate <=> cis-Aconitate + H2O (R01325, EC 4.2.1.3). Catalysed by aconitate hydratase 2 / 2-methylisocitrate dehydratase: acnB (ACQY1X_05690). Then: Isocitrate <=> cis-Aconitate + H2O (R01900, EC 4.2.1.3). Catalysed by aconitate hydratase 2 / 2-methylisocitrate dehydratase: acnB. Alternatively: Citrate <=> Isocitrate (R01324, EC 4.2.1.3). Catalysed by aconitate hydratase 2 / 2-methylisocitrate dehydratase: acnB.
Step 3: Isocitrate => 2-Oxoglutarate. Isocitrate + NADP+ <=> Oxalosuccinate + NADPH + H+ (R01899, EC 1.1.1.42). Catalysed by isocitrate dehydrogenase: ACQY1X_10210. Then: Oxalosuccinate <=> 2-Oxoglutarate + CO2 (R00268, EC 1.1.1.42). Catalysed by isocitrate dehydrogenase: ACQY1X_10210. Alternatively: Isocitrate + NADP+ <=> 2-Oxoglutarate + CO2 + NADPH + H+ (R00267, EC 1.1.1.42). Catalysed by isocitrate dehydrogenase: ACQY1X_10210.

Pyruvate oxidation, pyruvate => acetyl-CoA (module M00307, complete in this genome):
Step 1: Pyruvate + Thiamin diphosphate => 2-(alpha-Hydroxyethyl)thiamine diphosphate. Pyruvate + Thiamin diphosphate <=> 2-(alpha-Hydroxyethyl)thiamine diphosphate + CO2 (R00014, EC 1.2.4.1). Catalysed by pyruvate dehydrogenase E1 component subunit alpha: pdhA (ACQY1X_12340).
Step 2: 2-(alpha-Hydroxyethyl)thiamine diphosphate + Enzyme N6-(lipoyl)lysine <=> [Dihydrolipoyllysine-residue acetyltransferase] S-acetyldihydrolipoyllysine + Thiamin diphosphate (R03270, EC 1.2.4.1). Catalysed by pyruvate dehydrogenase E1 component subunit alpha: pdhA.
Step 3: [Dihydrolipoyllysine-residue acetyltransferase] S-acetyldihydrolipoyllysine <=> Acetyl-CoA + Enzyme N6-(dihydrolipoyl)lysine. Reaction R02569.
Alternative to steps 1-3: Pyruvate => Acetyl-CoA. Pyruvate + CoA + NAD+ <=> Acetyl-CoA + CO2 + NADH + H+ (R00209, EC 1.2.1.104). Catalysed by pyruvate dehydrogenase E1 component subunit alpha: pdhA; dihydrolipoyl dehydrogenase: lpdA (ACQY1X_12705). Alternatively: 2 Reduced ferredoxin + Acetyl-CoA + CO2 + 2 H+ <=> 2 Oxidized ferredoxin + Pyruvate + CoA (R01196, EC 1.2.7.1). Catalysed by pyruvate-ferredoxin/flavodoxin oxidoreductase: nifJ (ACQY1X_02890). Alternatively: Pyruvate + CoA + Oxidized flavodoxin <=> Acetyl-CoA + CO2 + Reduced flavodoxin (R10866, EC 1.2.8.1). Catalysed by pyruvate-ferredoxin/flavodoxin oxidoreductase: nifJ.
Step 4: Enzyme N6-(dihydrolipoyl)lysine <=> Enzyme N6-(lipoyl)lysine. Enzyme N6-(dihydrolipoyl)lysine + NAD+ <=> Enzyme N6-(lipoyl)lysine + NADH + H+ (R07618, EC 1.8.1.4). Catalysed by dihydrolipoyl dehydrogenase: lpdA.

Citrate cycle (TCA cycle, Krebs cycle) (module M00009, partly present):
Step 1: Acetyl-CoA + Oxaloacetate <=> Citrate. Reaction R00351.
Step 2: Citrate <=> Isocitrate. Reaction R01325 (acnB), as in step 2 of module M00010. Then: Reaction R01900 (acnB), as in step 2 of module M00010. Alternatively: Reaction R01324 (acnB), as in step 2 of module M00010.
Step 3: Isocitrate => 2-Oxoglutarate. Reaction R01899 (ACQY1X_10210), as in step 3 of module M00010. Then: Reaction R00268 (ACQY1X_10210), as in step 3 of module M00010. Alternatively: Reaction R00267 (ACQY1X_10210), as in step 3 of module M00010.
Step 4: 2-Oxoglutarate + Enzyme N6-(lipoyl)lysine => [Dihydrolipoyllysine-residue succinyltransferase] S-succinyldihydrolipoyllysine. Reaction R00621 then R03316 or R01700.
Step 5: [Dihydrolipoyllysine-residue succinyltransferase] S-succinyldihydrolipoyllysine <=> Succinyl-CoA + Enzyme N6-(dihydrolipoyl)lysine. Reaction R02570.
Step 6: Enzyme N6-(dihydrolipoyl)lysine <=> Enzyme N6-(lipoyl)lysine. Reaction R07618 (lpdA), as in step 4 of module M00307.
Step 7: Succinyl-CoA <=> Succinate. Reaction R00405 or R00432 or R00727 or R10343.
Step 8: Succinate <=> Fumarate. Quinone + Succinate <=> Hydroquinone + Fumarate (R02164, EC 1.3.5.1). Catalysed by succinate dehydrogenase flavoprotein subunit: ACQY1X_04930.
Step 9: Fumarate <=> (S)-Malate. (S)-Malate <=> Fumarate + H2O (R01082, EC 4.2.1.2). Catalysed by fumarate hydratase, class II: fumC (ACQY1X_09250).
Step 10: (S)-Malate <=> Oxaloacetate. (S)-Malate + NAD+ <=> Oxaloacetate + NADH + H+ (R00342, EC 1.1.1.37). Catalysed by malate dehydrogenase: mdh (ACQY1X_21995).

Further reactions:
Oxaloacetate => Phosphoenolpyruvate. ATP + Oxaloacetate <=> ADP + Phosphoenolpyruvate + CO2 (R00341, EC 4.1.1.49). Catalysed by phosphoenolpyruvate carboxykinase (ATP): pckA (ACQY1X_07595).

Modules complete in this genome:
Citrate cycle, first carbon oxidation, oxaloacetate => 2-oxoglutarate (M00010)
Gluconeogenesis, oxaloacetate => fructose-6P (M00003)
Pyruvate oxidation, pyruvate => acetyl-CoA (M00307)
